Vesicle trafficking > retrograde trafficking > Retromer-mediated protein recycling > BLOC-1 regulatory complex > component BLOS2
Zea mays, MapMan bin assignment (MapMan store resource 537)

Identifier: 22.2.4.3.2
Parent bin: Vesicle trafficking > retrograde trafficking > Retromer-mediated protein recycling > BLOC-1 regulatory complex

Genes assigned to this bin (1):
- LOC100281969 (phytoene dehydrogenase-like)
